FMN biosynthesis in Xenorhabdus koppenhoeferi

Class: Cofactor biosynthesis. Proteins placed by automatic annotation (unreviewed entries).

Sub-pathway: FMN from riboflavin (ATP route)
Step 1 of 1: riboflavin kinase (EC 2.7.1.26); FAD synthase (EC 2.7.7.2). Genes: SAMN05421784_10767 (A0A1I7G8P2)
  riboflavin + ATP = FMN + ADP + H(+) [RHEA:14357]
  FMN + ATP + H(+) = FAD + diphosphate [RHEA:17237]
